MapMan bin: RNA biosynthesis > RNA polymerase II-dependent transcription > transcription co-activation > MEDIATOR complex > other components > component MED25
Species: Trifolium pratense
Database: MapMan bin assignment (PLAZA 5.0)
Identifier: 15.3.4.4.5.1
Parent bin: RNA biosynthesis > RNA polymerase II-dependent transcription > transcription co-activation > MEDIATOR complex > other components

Genes assigned to this bin (3):
- TPR.G38270
- TPR.G31455
- TPR.G38317
